Alanine and Aspartate Metabolism in Sediminibacterium ginsengisoli DSM 22335
Subsystem of EMBL GEMs Sediminibacterium ginsengisoli DSM 22335, a genome-scale metabolic model of Sediminibacterium ginsengisoli DSM 22335. It holds 6 reactions and 10 genes.
The model file names no subsystems; reactions are grouped by the subsystem or pathway that their identifiers have in BiGG, VMH, KEGG or MetaCyc, so a group may be only a fragment of its pathway.

reaction | equation | compartment | EC | gene rule | PMID
ALAR: Alanine racemase | L-Alanine ⇌ D-Alanine | cytosol | 5.1.1.1 | WP_078829778.1 | -
DAAD: D-Amino acid dehydrogenase | D-Alanine + FAD + H2O → FADH2 + Ammonium + Pyruvate | cytosol | 1.4.99.1 | WP_078832127.1 | -
ALATA_L: L-alanine transaminase | 2-Oxoglutarate + L-Alanine ⇌ L-Glutamate + Pyruvate | cytosol | 2.6.1.2 | WP_078829889.1 or WP_078832191.1 | -
ASPTA: Aspartate transaminase | 2-Oxoglutarate + L-Aspartate ⇌ L-Glutamate + Oxaloacetate | cytosol | 2.6.1.1 | WP_078829861.1 or WP_078829889.1 or WP_078831644.1 or WP_078832191.1 or WP_078832615.1 | -
ASNN: L-asparaginase | L-Asparagine + H2O → L-Aspartate + Ammonium | cytosol | 3.5.1.38 | WP_078832676.1 | -
ASNS1: Asparagine synthase (glutamine-hydrolysing) | L-Aspartate + ATP + L-Glutamine + H2O → AMP + L-Asparagine + L-Glutamate + H+ + Diphosphate | cytosol | 6.3.5.4 | WP_078830274.1 or WP_078831932.1 | -

Genes: WP_078829778.1, WP_078829889.1, WP_078832191.1, WP_078832676.1, WP_078830274.1, WP_078831932.1, WP_078829861.1, WP_078831644.1, WP_078832615.1, WP_078832127.1